MapMan bin: Photosynthesis > CAM/C4 photosynthesis > phosphoenolpyruvate (PEP) carboxylase activity
Species: Helianthus annuus
Database: MapMan bin assignment (PLAZA 5.0)
Identifier: 1.4.1
Parent bin: Photosynthesis > CAM/C4 photosynthesis
Child terms with annotated genes: Photosynthesis > CAM/C4 photosynthesis > phosphoenolpyruvate (PEP) carboxylase activity > PEP carboxylase (9); Photosynthesis > CAM/C4 photosynthesis > phosphoenolpyruvate (PEP) carboxylase activity > PEP carboxylase regulatory kinase (PPCK) (3)

Photosynthesis > CAM/C4 photosynthesis > phosphoenolpyruvate (PEP) carboxylase activity > PEP carboxylase (9):
HanXRQChr10g0304891, HanXRQChr13g0388931, HanXRQChr15g0495261, HanXRQChr14g0442731, HanXRQChr03g0079131, HanXRQChr17g0568111, HanXRQChr17g0560501, HanXRQChr08g0214471, HanXRQChr17g0560511

Photosynthesis > CAM/C4 photosynthesis > phosphoenolpyruvate (PEP) carboxylase activity > PEP carboxylase regulatory kinase (PPCK) (3):
- HanXRQChr08g0225491
- HanXRQChr11g0322951
- HanXRQChr14g0455181
